RNA degradation - Nocardia terpenica
KEGG pathway ntp03018
Organism: Nocardia terpenica (Prokaryotes > Bacteria > Actinomycetota > Nocardia)
The steps and any description are KEGG's general ones. This genome's genes are matched to them by orthology.
Class: Genetic Information Processing > Folding, sorting and degradation

## Genes
  CRH09_10090: ribonuclease E [K08300; EC 3.1.26.12]
  CRH09_34560: phosphopyruvate hydratase [K01689; EC 4.2.1.11]
  CRH09_25800: polyribonucleotide nucleotidyltransferase [K00962; EC 2.7.7.8]
  CRH09_32980: ATP-dependent RNA helicase [K05592; EC 5.6.2.7]
  recQ (CRH09_31445): DNA helicase RecQ [K03654; EC 5.6.2.4]
  CRH09_02395: transcription termination factor Rho [K03628]
  CRH09_07030: transcription termination factor Rho [K03628]
  CRH09_25390: ribonuclease J [K12574; EC 3.1.-.-]
  CRH09_05450: hypothetical protein [K04043]
  CRH09_38065: molecular chaperone DnaK [K04043]
  groL (CRH09_05935): chaperonin GroEL [K04077; EC 5.6.1.7]
  groL (CRH09_37455): chaperonin GroEL [K04077; EC 5.6.1.7]
  CRH09_28315: RNA degradosome polyphosphate kinase [K00937; EC 2.7.4.1]
  CRH09_39485: CCA tRNA nucleotidyltransferase [K00970; EC 2.7.7.19]
